Organism: Ovis aries

Receptors in cell-cell communication lists:
- IL10RB: listed by ConnectomeDB2025; inferred from the human pair; PMID 14764663
- IL20RA: listed by ConnectomeDB2025; inferred from the human pair; PMID 14764663

Ligand: IL26